Murein Biosynthesis in Actinomyces suimastitidis DSM 15538
Subsystem of EMBL GEMs Actinomyces suimastitidis DSM 15538, a genome-scale metabolic model of Actinomyces suimastitidis DSM 15538. It holds 8 reactions and 6 genes.
The model file names no subsystems; reactions are grouped by the subsystem or pathway that their identifiers have in BiGG, VMH, KEGG or MetaCyc, so a group may be only a fragment of its pathway.

1. Murein polymerizing transglycosylase
   2 Undecaprenyl-diphospho-N-acetylmuramoyl-(N-acetylglucosamine)-L-ala-D-glu-meso-2,6-diaminopimeloyl-D-ala-D-ala [cytosol] -> 2 H+ [cytosol] + 2 Undecaprenyl diphosphate [cytosol] + Two linked disacharide pentapeptide murein units (uncrosslinked, middle of chain) [periplasm]
   Genes: WP_026459737.1 or WP_026460860.1 or WP_051259274.1 or (WP_026459737.1 and WP_084402909.1)

2. Murein crosslinking transpeptidase 1A:(A2pm->D-ala) (periplasm)
   Two linked disacharide pentapeptide murein units (uncrosslinked, middle of chain) -> D-Alanine + Two disacharide linked murein units, pentapeptide crosslinked tetrapeptide (A2pm->D-ala) (middle of chain)  (periplasm)
   Genes: WP_026459676.1 or WP_026459737.1

3. Murein D,D-carboxypeptidase (murein5p5p) (periplasm), EC 3.4.16.4
   H2O + Two linked disacharide pentapeptide murein units (uncrosslinked, middle of chain) -> D-Alanine + Two linked disacharide pentapeptide and tetrapeptide murein units (uncrosslinked, middle of chain)  (periplasm)
   Genes: WP_026460631.1

4. Murein D,D-carboxypeptidase (murein5p4p) (periplasm), EC 3.4.16.4
   H2O + Two linked disacharide pentapeptide and tetrapeptide murein units (uncrosslinked, middle of chain) -> D-Alanine + Two linked disacharide tetrapeptide murein units (uncrosslinked, middle of chain)  (periplasm)
   Genes: WP_026460631.1

5. Murein L,D-carboxypeptidase (murein4p4p) (periplasm), EC 3.4.17.13
   H2O + Two linked disacharide tetrapeptide murein units (uncrosslinked, middle of chain) -> D-Alanine + Two linked disacharide tetrapeptide and tripeptide murein units (uncrosslinked, middle of chain)  (periplasm)

6. Murein polymerizing transglycosylase 2 (three linked units)
   Undecaprenyl-diphospho-N-acetylmuramoyl-(N-acetylglucosamine)-L-ala-D-glu-meso-2,6-diaminopimeloyl-D-ala-D-ala [cytosol] + Two linked disacharide pentapeptide murein units (uncrosslinked, middle of chain) [periplasm] -> H+ [cytosol] + Undecaprenyl diphosphate [cytosol] + Three linked disacharide pentapeptide murein units (uncrosslinked, middle of chain) [periplasm]
   Genes: WP_026459737.1 or (WP_026459737.1 and WP_084402909.1)

7. Murein crosslinking transpeptidase 1A:(A2pm->D-ala) (periplasm)
   Three linked disacharide pentapeptide murein units (uncrosslinked, middle of chain) -> 2 D-Alanine + Three disacharide linked murein units (pentapeptide crosslinked tetrapeptide (A2pm->D-ala) tetrapeptide corsslinked tetrapeptide (A2pm->D-ala)) (middle of chain)  (periplasm)
   Genes: WP_026459676.1 or WP_026459737.1

8. Murein D,D-carboxypeptidase (murein5px4px4p) (periplasm), EC 3.4.16.4
   H2O + Three disacharide linked murein units (pentapeptide crosslinked tetrapeptide (A2pm->D-ala) tetrapeptide corsslinked tetrapeptide (A2pm->D-ala)) (middle of chain) -> D-Alanine + Three disacharide linked murein units (tetrapeptide crosslinked tetrapeptide (A2pm->D-ala) & tetrapeptide corsslinked tetrapeptide (A2pm->D-ala)) (middle of chain)  (periplasm)
   Genes: WP_026460631.1